Organism: Solanum tuberosum
Source: MapMan bin assignment (Mercator4 v7, UniTato)

3 (2):
- Soltu.DM.01G031350
- Soltu.DM.09G026740

1 (1):
Soltu.DM.01G000990

ATP-dependent lyase heterodimer (6):
- Soltu.DM.01G019520
- Soltu.DM.01G040790
- Soltu.DM.04G014270
- Soltu.DM.05G009060
- Soltu.DM.05G023400
- Soltu.DM.12G001690

4 (5):
Soltu.DM.03G035720 Soltu.DM.05G019720 Soltu.DM.08G014620 Soltu.DM.12G010030 Soltu.DM.12G025380

5 (6):
LOC102580634, Soltu.DM.06G027040, Soltu.DM.08G029690, Soltu.DM.10G015540, Soltu.DM.11G000890, Sotub08g009350

MapMan bin: Lipid metabolism > fatty acid metabolism > citrate shuttle
Identifier: 5.1.1
Parent bin: Lipid metabolism > fatty acid metabolism
Child terms with annotated genes: 5 > 1 > 1 > 3 (2); 5 > 1 > 1 > 1 (1); Lipid metabolism > fatty acid metabolism > citrate shuttle > ATP-dependent citrate lyase heterodimer (6); 5 > 1 > 1 > 4 (5); 5 > 1 > 1 > 5 (6)
